Protein homeostasis > ubiquitin-proteasome system > ubiquitin-fold protein conjugation > UFM conjugation > ubiquitin-fold protein (UFM)
Petunia axillaris, MapMan bin assignment (PLAZA 5.0)

Identifier: 19.2.2.6.1
Parent bin: Protein homeostasis > ubiquitin-proteasome system > ubiquitin-fold protein conjugation > UFM conjugation

Genes assigned to this bin (2):
- Peaxi162Scf00408g00839
- Peaxi162Scf00876g00433
